Carbohydrate-active enzymes of one genome, by CAZy family (locus or protein name [GenBank protein]).
Glycoside Hydrolases (GH) in 47 proteins; GlycosylTransferases (GT) in 43 proteins; Carbohydrate Esterases (CE) in 6 proteins; Carbohydrate-Binding Modules (CBM) in 9 proteins

GH1 (3): C0R78_01645 [AUO43605.1]; C0R78_02670 [AUO39624.1]; C0R78_07465 [AUO40484.1]
GH2 (3): C0R78_20215 [AUO42706.1]; C0R78_13695 (LacZ) [AUO41558.1]; C0R78_03625 [AUO39792.1]
GH3 (2): C0R78_23735 [AUO43322.1]; C0R78_17850 [AUO42300.1]
GH4 (3): C0R78_07260 [AUO40447.1]; C0R78_09905 [AUO40914.1]; C0R78_19565 [AUO42589.1]
GH8 (1): C0R78_06265 [AUO40269.1]
GH13 (4): C0R78_10610 (TreC) [AUO41032.1]; C0R78_21810 [AUO42987.1]; C0R78_06540 [AUO40318.1]; C0R78_18515 [AUO42399.1]
GH19 (1): C0R78_22340 [AUO43079.1]
GH23 (4): C0R78_11345 [AUO41154.1]; C0R78_03000 [AUO39684.1]; C0R78_00935 [AUO39321.1]; C0R78_22900 [AUO43175.1]
GH23+CBM50+CBM50 (1): C0R78_12520 [AUO41363.1]
GH24 (1): C0R78_24230 [AUO43412.1]
GH31 (2): C0R78_08255 [AUO40619.1]; C0R78_07035 [AUO40409.1]
GH32 (1): C0R78_25325 [AUO43791.1]
GH37 (2): C0R78_22880 (TreA) [AUO43171.1]; C0R78_06195 (TreF) [AUO40256.1]
GH38 (1): C0R78_15600 [AUO41896.1]
GH63 (1): C0R78_03645 [AUO39796.1]
GH65 (1): C0R78_21775 [AUO42980.1]
GH73 (1): C0R78_17720 (FlgJ) [AUO42274.1]
GH77 (1): C0R78_05435 [AUO40116.1]
GH102 (1): C0R78_02150 [AUO39535.1]
GH103 (1): C0R78_01570 [AUO39428.1]
GH104 (2): C0R78_09330 [AUO40807.1]; C0R78_15995 [AUO41965.1]
GH127 (1): C0R78_06615 [AUO40333.1]
GH186 (2): C0R78_17550 (MdoG) [AUO43718.1]; C0R78_21375 (MdoD) [AUO42909.1]
GHnc (2): C0R78_06535 [AUO40317.1]; C0R78_17800 [AUO42290.1]
GT2 (11): C0R78_13780 [AUO41573.1]; C0R78_23245 [AUO43232.1]; C0R78_17555 [AUO42242.1]; C0R78_16110 [AUO41988.1]; C0R78_23350 [AUO43252.1]; C0R78_23240 [AUO43231.1]; C0R78_06875 [AUO40379.1]; C0R78_24690 [AUO43494.1]; C0R78_23370 [AUO43256.1]; C0R78_17405 (PgaC) [AUO42218.1]; C0R78_06840 [AUO40372.1]
GT2+GT25 (1): C0R78_12760 [AUO41404.1]
GT4 (5): C0R78_23295 (WcaL) [AUO43241.1]; C0R78_23325 (WcaI) [AUO43247.1]; C0R78_06905 [AUO40385.1]; C0R78_23235 [AUO43230.1]; C0R78_23230 [AUO43229.1]
GT5 (1): C0R78_05510 [AUO40130.1]
GT8 (3): C0R78_06890 [AUO40382.1]; C0R78_06895 [AUO40383.1]; C0R78_06880 [AUO40380.1]
GT9 (3): C0R78_06910 [AUO40386.1]; C0R78_06865 [AUO40377.1]; C0R78_06860 [AUO40376.1]
GT19 (1): C0R78_12370 [AUO41340.1]
GT20 (1): C0R78_18685 [AUO42428.1]
GT26 (1): C0R78_07835 [AUO40547.1]
GT28 (1): C0R78_11880 (MurG) [AUO41250.1]
GT30 (1): C0R78_06915 [AUO40387.1]
GT35 (2): C0R78_05505 [AUO40129.1]; C0R78_05440 [AUO40117.1]
GT51 (4): C0R78_05305 [AUO40094.1]; C0R78_12195 (MrcB) [AUO41306.1]; C0R78_00735 [AUO39282.1]; C0R78_04330 [AUO39916.1]
GT56 (1): C0R78_07825 [AUO40545.1]
GT83 (1): C0R78_24705 [AUO43497.1]
GT119 (2): C0R78_15110 [AUO41814.1]; C0R78_11875 [AUO41249.1]
GT120 (1): C0R78_07830 [AUO40546.1]
GT121 (1): C0R78_06870 [AUO40378.1]
GTnc (1): C0R78_23360 (WcaC) [AUO43254.1]
CE4+GH153 (1): C0R78_17410 (PgaB) [AUO42219.1]
CE8 (1): C0R78_15820 [AUO41931.1]
CE9 (2): C0R78_15310 [AUO41846.1]; C0R78_03955 (NagA) [AUO39846.1]
CE11 (1): C0R78_11910 (LpxC) [AUO41256.1]
CEnc (1): C0R78_10920 [AUO41082.1]
CBM5+CBM5+CBM5+CBM5+CBM5+GH18 (1): C0R78_04985 [AUO40033.1]
CBM34+GH13 (1): C0R78_13995 [AUO41612.1]
CBM48+GH13 (2): C0R78_05520 [AUO40132.1]; C0R78_05525 [AUO40133.1]
CBM50 (4): C0R78_18885 [AUO42464.1]; C0R78_01395 [AUO39398.1]; C0R78_01775 [AUO39466.1]; C0R78_02480 [AUO39587.1]

Together, these records describe Escherichia coli Ec40.